Succinyl-CoA degradation in Laetiporus sulphureus 93-53

Class: Ketone metabolism. Proteins placed by automatic annotation (unreviewed entries).

Sub-pathway: acetoacetyl-CoA from succinyl-CoA
Step 1 of 1: 3-oxoacid CoA-transferase (EC 2.8.3.5). Genes: LAESUDRAFT_720527 (A0A165H6F6), LAESUDRAFT_671121 (A0A165H6G9)
  a 3-oxo acid + succinyl-CoA = a 3-oxoacyl-CoA + succinate [RHEA:24564]
